Pathway: Notch signaling pathway - Watersipora subatra (red ripple bryozoan)
KEGG pathway wsb04330
Organism: Watersipora subatra (red ripple bryozoan) (Eukaryotes > Animals > other Protostomes > Bryozoa)
Genes are placed on KEGG's reference pathway by orthology. The organism may not use every step.
Only part of this genome's gene assignments is listed here.
Class: Environmental Information Processing > Signal transduction

[Genes]
137394570: C-terminal binding protein [K04496; EC 1.1.1.428]
137389678: histone acetyltransferase [K06062; EC 2.3.1.48]
137385273: histone deacetylase 1/2 [K06067; EC 3.5.1.98]
